# Histidine metabolism - Corynebacterium mustelae
KEGG pathway cmv00340
Organism: Corynebacterium mustelae (Prokaryotes > Bacteria > Actinomycetota > Corynebacterium)
Derived from the reference map by orthology, which does not show that the pathway is active here.
Class: Metabolism > Amino acid metabolism

## Histidine biosynthesis, PRPP => histidine (module M00026, complete in this genome)
1) 5-Phospho-alpha-D-ribose 1-diphosphate <=> 1-(5-Phospho-D-ribosyl)-ATP. 1-(5-Phospho-D-ribosyl)-ATP + Diphosphate <=> ATP + 5-Phospho-alpha-D-ribose 1-diphosphate (R01071, EC 2.4.2.17). Catalysed by ATP phosphoribosyltransferase: hisG (CMUST_08065).
2) 1-(5-Phospho-D-ribosyl)-ATP => Phosphoribosyl-AMP. 1-(5-Phospho-D-ribosyl)-ATP + H2O <=> Phosphoribosyl-AMP + Diphosphate (R04035, EC 3.6.1.31). Catalysed by phosphoribosyl-ATP pyrophosphohydrolase: CMUST_08070.
3) Phosphoribosyl-AMP => 5-(5-Phospho-D-ribosylaminoformimino)-1-(5-phosphoribosyl)-imidazole-4-carboxamide. Phosphoribosyl-AMP + H2O <=> 5-(5-Phospho-D-ribosylaminoformimino)-1-(5-phosphoribosyl)-imidazole-4-carboxamide (R04037, EC 3.5.4.19). Catalysed by phosphoribosyl-AMP cyclohydrolase: CMUST_10340.
4) 5-(5-Phospho-D-ribosylaminoformimino)-1-(5-phosphoribosyl)-imidazole-4-carboxamide <=> N-(5'-Phospho-D-1'-ribulosylformimino)-5-amino-1-(5''-phospho-D-ribosyl)-4-imidazolecarboxamide (R04640, EC 5.3.1.16). Catalysed by phosphoribosyl isomerase A: hisA (CMUST_10355).
5) N-(5'-Phospho-D-1'-ribulosylformimino)-5-amino-1-(5''-phospho-D-ribosyl)-4-imidazolecarboxamide => D-erythro-1-(Imidazol-4-yl)glycerol 3-phosphate. N-(5'-Phospho-D-1'-ribulosylformimino)-5-amino-1-(5''-phospho-D-ribosyl)-4-imidazolecarboxamide + L-Glutamine <=> D-erythro-1-(Imidazol-4-yl)glycerol 3-phosphate + 1-(5'-Phosphoribosyl)-5-amino-4-imidazolecarboxamide + L-Glutamate (R04558, EC 4.3.2.10). Catalysed by imidazole glycerol-phosphate synthase subunit HisF: hisF (CMUST_10345); imidazole glycerol-phosphate synthase subunit HisH: hisH (CMUST_10360).
6) D-erythro-1-(Imidazol-4-yl)glycerol 3-phosphate => 3-(Imidazol-4-yl)-2-oxopropyl phosphate. D-erythro-1-(Imidazol-4-yl)glycerol 3-phosphate <=> 3-(Imidazol-4-yl)-2-oxopropyl phosphate + H2O (R03457, EC 4.2.1.19). Catalysed by imidazoleglycerol-phosphate dehydratase: hisB (CMUST_10395).
7) 3-(Imidazol-4-yl)-2-oxopropyl phosphate <=> L-Histidinol phosphate. L-Histidinol phosphate + 2-Oxoglutarate <=> 3-(Imidazol-4-yl)-2-oxopropyl phosphate + L-Glutamate (R03243, EC 2.6.1.9). Catalysed by histidinol-phosphate aminotransferase: pat (CMUST_00675), hisC (CMUST_10400), CMUST_11280.
8) L-Histidinol phosphate => L-Histidinol. L-Histidinol phosphate + H2O <=> L-Histidinol + Orthophosphate (R03013, EC 3.1.3.15). Catalysed by histidinol-phosphatase: hisN (CMUST_04250).
9) L-Histidinol => L-Histidinal. L-Histidinol + NAD+ <=> L-Histidinal + NADH + H+ (R03012, EC 1.1.1.23). Catalysed by histidinol dehydrogenase: hisD (CMUST_10405).
10) L-Histidinal => L-Histidine. L-Histidinal + H2O + NAD+ <=> L-Histidine + NADH + H+ (R01163, EC 1.1.1.23). Catalysed by histidinol dehydrogenase: hisD.

## Histidine degradation, histidine => N-formiminoglutamate => glutamate (module M00045, complete in this genome)
1) L-Histidine => Urocanate. L-Histidine <=> Urocanate + Ammonia (R01168, EC 4.3.1.3). Catalysed by histidine ammonia-lyase: hutH (CMUST_08170).
2) Urocanate => 4-Imidazolone-5-propanoate. 4-Imidazolone-5-propanoate <=> Urocanate + H2O (R02914, EC 4.2.1.49). Catalysed by urocanate hydratase: hutU (CMUST_08165).
3) 4-Imidazolone-5-propanoate => N-Formimino-L-glutamate. 4-Imidazolone-5-propanoate + H2O <=> N-Formimino-L-glutamate (R02288, EC 3.5.2.7). Catalysed by imidazolonepropionase: hutI (CMUST_08160).
4) N-Formimino-L-glutamate => N-Formyl-L-glutamate. Reaction R02286. No gene is listed for this step.
5) N-Formyl-L-glutamate => L-Glutamate. Reaction R00525. No gene is listed for this step.
  Alternative to steps 4-5: N-Formimino-L-glutamate => L-Glutamate. N-Formimino-L-glutamate + H2O <=> L-Glutamate + Formamide (R02285, EC 3.5.3.8). Catalysed by formiminoglutamase: hutG (CMUST_08180).

## Modules complete in this genome
  Histidine biosynthesis, PRPP => histidine (M00026)
  Histidine degradation, histidine => N-formiminoglutamate => glutamate (M00045)
